AMP biosynthesis via salvage pathway in Estrella lausannensis

Class: Purine metabolism. Proteins placed by automatic annotation (unreviewed entries).

Sub-pathway: AMP from ADP
Step 1 of 1: adenylate kinase (EC 2.7.4.3). Genes: adk (ELAC_0984, A0A0H5E511)
  AMP + ATP = 2 ADP [RHEA:12973]
